Target: Defb41
Organism: Mus musculus (translated from human by orthology)
Evidence: text mining, prediction, high-throughput screens or automatic expansion of pathway diagrams; not curated as such by hand
Identifier: Q30KP6
Protein name: Beta-defensin 41

Text-mined or predicted regulation:
Transcription factors without a cited paper, each regulates transcription of Defb41: Ctcf [PAZAR, DoRothEA confidence D]